Organism: Solanum lycopersicum
Source: MapMan bin assignment (PLAZA 5.0)

Genes assigned to this bin (3):
- LOC101256039 (polyubiquitin)
- ubq1-1 (ubiquitin)
- LOC101258282 (polyubiquitin)

MapMan bin: Protein homeostasis > ubiquitin-proteasome system > ubiquitin-fold protein conjugation > ubiquitin conjugation (ubiquitylation) > ubiquitin-fold protein (UBQ)
Identifier: 19.2.2.1.1
Parent bin: Protein homeostasis > ubiquitin-proteasome system > ubiquitin-fold protein conjugation > ubiquitin conjugation (ubiquitylation)
